Organism: Vigna angularis
Source: PlantRegMap
Method: promoter scan with the factor's binding motif, no further support

Genes with the motif in their promoter (377):
Vang0002ss00030, Vang0002ss01110, Vang0002ss01230, Vang0002ss01450, Vang0002ss01660, Vang0004ss00870, Vang0005s00300, Vang0005s00320, Vang0005s01160, Vang0010ss00760, Vang0010ss00920, Vang0010ss02700, Vang0021ss00630, Vang0021ss00970, Vang0021ss01750, Vang0022ss00100, Vang0022ss01380, Vang0022ss01460, Vang0022ss01830, Vang0022ss02300, Vang0022ss03030, Vang0022ss03580, Vang0026ss00400, Vang0026ss00530, Vang0027ss00450,
Vang0027ss00760, Vang0029ss00190, Vang0029ss00420, Vang0029ss00790, Vang0032ss01240, Vang0032ss01800, Vang0032ss02020, Vang0032ss02380, Vang0033ss00080, Vang0033ss00240, Vang0033ss00250, Vang0038s00210, Vang0039ss01290, Vang0039ss01540, Vang0041s00030, Vang0041s00100, Vang0041s00120, Vang0041ss00840, Vang0045ss01340, Vang0045ss01530, Vang0051s00630, Vang0057s00150, Vang0057ss00170, Vang0057ss00310, Vang0057ss00450,
Vang0057ss00920, Vang0057ss01570, Vang0058ss00820, Vang0063ss00560, Vang0064ss00170, Vang0065s00110, Vang0065s00290, Vang0065s00380, Vang0065s00450, Vang0069ss00220, Vang0076s00360, Vang0076s00510, Vang0082s00350, Vang0087s00180, Vang0103s00030, Vang0103s00050, Vang0103s00270, Vang0110s00060, Vang0112s00040, Vang0126s00020, Vang0126s00130, Vang0145s00220, Vang0149s00190, Vang0155s00050, Vang0156s00160,
Vang0159s00070, Vang0159s00300, Vang0159s00450, Vang0175s00020, Vang0175s00060, Vang0176s00390, Vang0182s00240, Vang0184s00270, Vang0197s00080, Vang01g01200, Vang01g01310, Vang01g01600, Vang01g01830, Vang01g02190, Vang01g02320, Vang01g03780, Vang01g03900, Vang01g04160, Vang01g04230, Vang01g06030, Vang01g06480, Vang01g07580, Vang01g07940, Vang01g07960, Vang01g08210,
Vang01g08820, Vang01g09500, Vang01g09980, Vang01g10670, Vang01g10980, Vang01g11020, Vang01g11560, Vang01g11850, Vang01g15030, Vang01g15300, Vang01g16470, Vang01g16630, Vang01g17390, Vang01g17850, Vang01g17890, Vang01g18180, Vang01g18220, Vang0200s00230, Vang0214s00040, Vang0221s00260, Vang0254s00310, Vang0255s00180, Vang0273s00230, Vang02g00210, Vang02g00630,
Vang02g00800, Vang02g01260, Vang02g02280, Vang02g02380, Vang02g02630, Vang02g02700, Vang02g03380, Vang02g03820, Vang02g03960, Vang02g04110, Vang02g04740, Vang02g04760, Vang02g04940, Vang02g04990, Vang02g05930, Vang02g06680, Vang02g07540, Vang02g08040, Vang02g08520, Vang02g10760, Vang02g10800, Vang02g10840, Vang02g11980, Vang02g12130, Vang02g14110,
Vang02g14420, Vang02g14460, Vang02g15110, Vang02g15150, Vang02g15430, Vang02g15550, Vang0304s00040, Vang0308s00040, Vang0313s00120, Vang0351s00130, Vang0351s00150, Vang0364s00190, Vang0378s00180, Vang0380s00150, Vang0393s00090, Vang0394s00020, Vang03g00010, Vang03g00590, Vang03g00910, Vang03g02750, Vang03g04990, Vang03g06130, Vang03g06140, Vang03g06740, Vang03g07610,
Vang03g07790, Vang03g07830, Vang03g08660, Vang03g08730, Vang03g10290, Vang03g10940, Vang03g11370, Vang03g11560, Vang03g11820, Vang03g12540, Vang03g12690, Vang03g13380, Vang03g13450, Vang03g14030, Vang03g14560, Vang03g16120, Vang03g17950, Vang0408s00200, Vang0412s00070, Vang0419s00180, Vang0454s00040, Vang0454s00070, Vang0471s00180, Vang0478s00010, Vang04g00130,
Vang04g00780, Vang04g02470, Vang04g05270, Vang04g06330, Vang04g07530, Vang04g08480, Vang04g10090, Vang04g10270, Vang04g10280, Vang04g13870, Vang04g13920, Vang04g14450, Vang04g14850, Vang04g15100, Vang04g15980, Vang04g16620, Vang04g16980, Vang04g17160, Vang04g17680, Vang0541s00010, Vang0552s00020, Vang0569s00080, Vang0582s00010, Vang0589s00070, Vang05g00090,
Vang05g00480, Vang05g01290, Vang05g01390, Vang05g01940, Vang05g02120, Vang05g02200, Vang05g02210, Vang05g02550, Vang05g02710, Vang05g03110, Vang05g04960, Vang05g05590, Vang05g05620, Vang05g05760, Vang05g06810, Vang05g06890, Vang05g07460, Vang05g08160, Vang05g08240, Vang05g09030, Vang05g09130, Vang0607s00080, Vang0646s00010, Vang0673s00060, Vang06g03530,
Vang06g04560, Vang06g05610, Vang06g06200, Vang06g06820, Vang06g07600, Vang06g07820, Vang06g08560, Vang06g08770, Vang06g09580, Vang06g09610, Vang06g10730, Vang06g12960, Vang06g13050, Vang06g13370, Vang06g13550, Vang06g13620, Vang06g13870, Vang06g15920, Vang06g15990, Vang06g17330, Vang06g17370, Vang06g17460, Vang06g18310, Vang06g18910, Vang06g19550,
Vang06g20140, Vang06g20290, Vang06g21270, Vang06g22500, Vang06g23780, Vang06g24370, Vang06g24740, Vang0712s00070, Vang0731s00040, Vang0746s00040, Vang0760s00010, Vang0775s00060, Vang07g02100, Vang07g02420, Vang07g02450, Vang07g02770, Vang07g04460, Vang07g05330, Vang07g05650, Vang07g05980, Vang07g07490, Vang0822s00040, Vang0889s00020, Vang08g00180, Vang08g00430,
Vang08g01210, Vang08g01230, Vang08g01650, Vang08g02500, Vang08g03850, Vang08g03880, Vang08g04440, Vang08g05200, Vang08g06410, Vang08g06700, Vang0906s00010, Vang0913s00010, Vang09g00130, Vang09g02010, Vang09g02270, Vang09g02810, Vang09g03000, Vang09g03410, Vang09g04000, Vang09g04330, Vang09g04580, Vang09g05330, Vang09g06910, Vang09g08760, Vang10g01200,
Vang10g01230, Vang10g01520, Vang10g01880, Vang10g02350, Vang10g02540, Vang10g02670, Vang10g02720, Vang10g03050, Vang10g03240, Vang10g03280, Vang10g04070, Vang10g04700, Vang10g04740, Vang10g06080, Vang10g07010, Vang1102s00010, Vang11g00930, Vang11g01190, Vang11g01560, Vang11g01830, Vang11g02120, Vang11g02960, Vang11g05440, Vang11g06040, Vang11g06330,
Vang11g06480, Vang11g06610, Vang11g07260, Vang11g08010, Vang11g08270, Vang11g08380, Vang11g08560, Vang11g09620, Vang11g10100, Vang11g11480, Vang11g11790, Vang11g12180, Vang11g12310, Vang11g12700, Vang11g13160, Vang11g14750, Vang11g15500, Vang11g15850, Vang11g16080, Vang11g16850, Vang11g17170, Vang11g17510, Vang11g18280, Vang11g18370, Vang11g18540,
Vang11g18560, Vang1283s00010

Regulon: Vang0017s00340 targets
